Polypeptide chain elongation in Curtobacterium flaccumfaciens

Class: Protein biosynthesis. Proteins placed by automatic annotation (unreviewed entries).

Other members. Genes: efp (EDF64_104167, A0A4R6DK16)
